# Pantothenate and CoA biosynthesis - Halioglobus maricola
KEGG pathway halc00770
Organism: Halioglobus maricola (Prokaryotes > Bacteria > other Gammaproteobacteria > Halioglobus)
Projected from a reference pathway through KEGG orthologs, so not all of it need apply to this organism.
Class: Metabolism > Metabolism of cofactors and vitamins

Coenzyme A biosynthesis, pantothenate => CoA (module M00120, complete in this genome)
1. Pantothenate => D-4'-Phosphopantothenate. ATP + Pantothenate <=> ADP + D-4'-Phosphopantothenate (R03018, EC 2.7.1.33). Catalysed by type III pantothenate kinase: EY643_03035.
2. D-4'-Phosphopantothenate => (R)-4'-Phosphopantothenoyl-L-cysteine. CTP + D-4'-Phosphopantothenate + L-Cysteine <=> CMP + Diphosphate + (R)-4'-Phosphopantothenoyl-L-cysteine (R04231, EC 6.3.2.5). Catalysed by phosphopantothenoylcysteine decarboxylase / phosphopantothenate---cysteine ligase: coaBC (EY643_19185).
3. (R)-4'-Phosphopantothenoyl-L-cysteine => Pantetheine 4'-phosphate. (R)-4'-Phosphopantothenoyl-L-cysteine <=> Pantetheine 4'-phosphate + CO2 (R03269, EC 4.1.1.36). Catalysed by phosphopantothenoylcysteine decarboxylase / phosphopantothenate---cysteine ligase: coaBC.
4. Pantetheine 4'-phosphate <=> Dephospho-CoA. ATP + Pantetheine 4'-phosphate <=> Diphosphate + Dephospho-CoA (R03035, EC 2.7.7.3). Catalysed by pantetheine-phosphate adenylyltransferase: EY643_19155.
5. Dephospho-CoA => CoA. ATP + Dephospho-CoA <=> ADP + CoA (R00130, EC 2.7.1.24). Catalysed by dephospho-CoA kinase: EY643_04665.

Pantothenate biosynthesis, valine/L-aspartate => pantothenate (module M00119, partly present)
1. L-Valine <=> 3-Methyl-2-oxobutanoic acid. L-Valine + 2-Oxoglutarate <=> 3-Methyl-2-oxobutanoic acid + L-Glutamate (R01214, EC 2.6.1.42). Catalysed by branched-chain amino acid aminotransferase: EY643_09095, EY643_18125.
2. 3-Methyl-2-oxobutanoic acid => 2-Dehydropantoate. 5,10-Methylenetetrahydrofolate + 3-Methyl-2-oxobutanoic acid + H2O <=> Tetrahydrofolate + 2-Dehydropantoate (R01226, EC 2.1.2.11). Catalysed by 3-methyl-2-oxobutanoate hydroxymethyltransferase: panB (EY643_16385).
3. 2-Dehydropantoate <=> (R)-Pantoate. (R)-Pantoate + NADP+ <=> 2-Dehydropantoate + NADPH + H+ (R02472, EC 1.1.1.169). Catalysed by 2-dehydropantoate 2-reductase: EY643_04755.
4. New starting compound: L-Aspartate => beta-Alanine. Reaction R00489. No gene is listed for this step.
5. (R)-Pantoate + beta-Alanine => Pantothenate. ATP + (R)-Pantoate + beta-Alanine <=> AMP + Diphosphate + Pantothenate (R02473, EC 6.3.2.1). Catalysed by pantoate--beta-alanine ligase: EY643_16390.

Further reactions
* 3-Aminopropanal => beta-Alanine. 3-Aminopropanal + NAD+ + H2O <=> beta-Alanine + NADH + H+ (R00904, EC 1.2.1.3). Catalysed by aldehyde dehydrogenase (NAD+): EY643_05570, EY643_12590.
* Pantetheine 4'-phosphate <=> Dephospho-CoA. Dephospho-CoA + H2O <=> Pantetheine 4'-phosphate + AMP (R03036, EC 3.6.1.9). Catalysed by nucleoside triphosphate diphosphatase: EY643_13045.
* Acyl-carrier protein => Pantetheine 4'-phosphate + Apo-[acyl-carrier protein]. Acyl-carrier protein + H2O <=> Pantetheine 4'-phosphate + Apo-[acyl-carrier protein] (R01623, EC 3.1.4.14). Catalysed by acyl carrier protein phosphodiesterase: EY643_15695.
* Pyruvate => (S)-2-Acetolactate. (S)-2-Acetolactate + CO2 <=> 2 Pyruvate (R00226, EC 2.2.1.6). Catalysed by acetolactate synthase I/II/III large subunit: EY643_01325, EY643_03840, EY643_06375; acetolactate synthase I/III small subunit: ilvN (EY643_03845).
* (S)-2-Acetolactate => (R)-2,3-Dihydroxy-3-methylbutanoate. (R)-2,3-Dihydroxy-3-methylbutanoate + NADP+ <=> (S)-2-Acetolactate + NADPH + H+ (R04439, EC 1.1.1.86). Catalysed by ketol-acid reductoisomerase: ilvC (EY643_03855).
* (R)-2,3-Dihydroxy-3-methylbutanoate => 3-Methyl-2-oxobutanoic acid. (R)-2,3-Dihydroxy-3-methylbutanoate <=> 3-Methyl-2-oxobutanoic acid + H2O (R04441, EC 4.2.1.9). Catalysed by dihydroxy-acid dehydratase: EY643_00255.
* Pantetheine => Pantetheine 4'-phosphate. ATP + Pantetheine <=> ADP + Pantetheine 4'-phosphate (R02971, EC 2.7.1.33). Catalysed by type III pantothenate kinase: EY643_03035.
* N-((R)-Pantothenoyl)-L-cysteine => (R)-4'-Phosphopantothenoyl-L-cysteine. ATP + N-((R)-Pantothenoyl)-L-cysteine <=> ADP + (R)-4'-Phosphopantothenoyl-L-cysteine (R04391, EC 2.7.1.33). Catalysed by type III pantothenate kinase: EY643_03035.

Modules complete in this genome
* Valine/isoleucine biosynthesis, pyruvate => valine / 2-oxobutanoate => isoleucine (M00019)
* Coenzyme A biosynthesis, pantothenate => CoA (M00120)
